Pathway: Valine, leucine and isoleucine biosynthesis - Acetomicrobium mobile
KEGG pathway amo00290
Organism: Acetomicrobium mobile (Prokaryotes > Bacteria > Synergistota > Acetomicrobium)
Derived from the reference map by orthology, which does not show that the pathway is active here.
Class: Metabolism > Amino acid metabolism

## Valine/isoleucine biosynthesis, pyruvate => valine / 2-oxobutanoate => isoleucine (module M00019, complete in this genome)
(1) Pyruvate => (S)-2-Acetolactate. (S)-2-Acetolactate + CO2 <=> 2 Pyruvate (R00226, EC 2.2.1.6). Catalysed by acetolactate synthase I/II/III large subunit: Anamo_0152, Anamo_1291; acetolactate synthase I/III small subunit: Anamo_0148.
(2) (S)-2-Acetolactate <=> 3-Hydroxy-3-methyl-2-oxobutanoic acid (R05071, EC 1.1.1.86). Catalysed by ketol-acid reductoisomerase: Anamo_0149.
(3) 3-Hydroxy-3-methyl-2-oxobutanoic acid <=> (R)-2,3-Dihydroxy-3-methylbutanoate. (R)-2,3-Dihydroxy-3-methylbutanoate + NADP+ <=> 3-Hydroxy-3-methyl-2-oxobutanoic acid + NADPH + H+ (R04440, EC 1.1.1.86). Catalysed by ketol-acid reductoisomerase: Anamo_0149.
Alternative to steps 2-3: (S)-2-Acetolactate => (R)-2,3-Dihydroxy-3-methylbutanoate. (R)-2,3-Dihydroxy-3-methylbutanoate + NADP+ <=> (S)-2-Acetolactate + NADPH + H+ (R04439, EC 1.1.1.86). Catalysed by ketol-acid reductoisomerase: Anamo_0149.
(4) (R)-2,3-Dihydroxy-3-methylbutanoate => 3-Methyl-2-oxobutanoic acid. (R)-2,3-Dihydroxy-3-methylbutanoate <=> 3-Methyl-2-oxobutanoic acid + H2O (R04441, EC 4.2.1.9). Catalysed by dihydroxy-acid dehydratase: Anamo_1329, Anamo_1829, Anamo_1664.
(5) 3-Methyl-2-oxobutanoic acid => L-Valine. L-Valine + 2-Oxoglutarate <=> 3-Methyl-2-oxobutanoic acid + L-Glutamate (R01214, EC 2.6.1.42). Catalysed by branched-chain amino acid aminotransferase: Anamo_1859.
(6) New starting compound: 2-Oxobutanoate => (S)-2-Aceto-2-hydroxybutanoate. Pyruvate + 2-Oxobutanoate <=> (S)-2-Aceto-2-hydroxybutanoate + CO2 (R08648, EC 2.2.1.6). Catalysed by acetolactate synthase I/II/III large subunit: Anamo_0152, Anamo_1291; acetolactate synthase I/III small subunit: Anamo_0148.
(7) (S)-2-Aceto-2-hydroxybutanoate <=> (R)-3-Hydroxy-3-methyl-2-oxopentanoate (R05069, EC 1.1.1.86). Catalysed by ketol-acid reductoisomerase: Anamo_0149.
(8) (R)-3-Hydroxy-3-methyl-2-oxopentanoate <=> (R)-2,3-Dihydroxy-3-methylpentanoate. (R)-2,3-Dihydroxy-3-methylpentanoate + NADP+ <=> (R)-3-Hydroxy-3-methyl-2-oxopentanoate + NADPH + H+ (R05068, EC 1.1.1.86). Catalysed by ketol-acid reductoisomerase: Anamo_0149.
(9) (R)-2,3-Dihydroxy-3-methylpentanoate => (S)-3-Methyl-2-oxopentanoic acid. (R)-2,3-Dihydroxy-3-methylpentanoate <=> (S)-3-Methyl-2-oxopentanoic acid + H2O (R05070, EC 4.2.1.9). Catalysed by dihydroxy-acid dehydratase: Anamo_1329, Anamo_1829, Anamo_1664.
(10) (S)-3-Methyl-2-oxopentanoic acid => L-Isoleucine. L-Isoleucine + 2-Oxoglutarate <=> (S)-3-Methyl-2-oxopentanoic acid + L-Glutamate (R02199, EC 2.6.1.42). Catalysed by branched-chain amino acid aminotransferase: Anamo_1859.

## Leucine biosynthesis, 2-oxoisovalerate => 2-oxoisocaproate (module M00432, complete in this genome)
(1) 3-Methyl-2-oxobutanoic acid + Acetyl-CoA => alpha-Isopropylmalate. alpha-Isopropylmalate + CoA <=> Acetyl-CoA + 3-Methyl-2-oxobutanoic acid + H2O (R01213, EC 2.3.3.13). Catalysed by 2-isopropylmalate synthase: Anamo_0150.
(2) alpha-Isopropylmalate <=> (2R,3S)-3-Isopropylmalate. alpha-Isopropylmalate <=> 2-Isopropylmaleate + H2O (R03968, EC 4.2.1.33). Catalysed by 3-isopropylmalate/(R)-2-methylmalate dehydratase large subunit: Anamo_1757, Anamo_1303, Anamo_1378; 3-isopropylmalate/(R)-2-methylmalate dehydratase small subunit: Anamo_1377, Anamo_1756, Anamo_1302. Then: (2R,3S)-3-Isopropylmalate <=> 2-Isopropylmaleate + H2O (R04001, EC 4.2.1.33). Catalysed by 3-isopropylmalate/(R)-2-methylmalate dehydratase large subunit: Anamo_1757, Anamo_1303, Anamo_1378; 3-isopropylmalate/(R)-2-methylmalate dehydratase small subunit: Anamo_1377, Anamo_1756, Anamo_1302.
(3) (2R,3S)-3-Isopropylmalate => 4-Methyl-2-oxopentanoate. (2R,3S)-3-Isopropylmalate + NAD+ <=> (2S)-2-Isopropyl-3-oxosuccinate + NADH + H+ (R04426, EC 1.1.1.85). Catalysed by 3-isopropylmalate dehydrogenase: Anamo_0151. Then: 4-Methyl-2-oxopentanoate + CO2 <=> (2S)-2-Isopropyl-3-oxosuccinate (R01652). Non-enzymatic.

## Isoleucine biosynthesis, pyruvate => 2-oxobutanoate (module M00535, partly present)
(1) Pyruvate => (R)-2-Methylmalate. Reaction R07399. No gene is listed for this step.
(2) (R)-2-Methylmalate => 2-Methylmaleate. (R)-2-Methylmalate <=> 2-Methylmaleate + H2O (R03896, EC 4.2.1.35). Catalysed by 3-isopropylmalate/(R)-2-methylmalate dehydratase large subunit: Anamo_1757, Anamo_1303, Anamo_1378; 3-isopropylmalate/(R)-2-methylmalate dehydratase small subunit: Anamo_1377, Anamo_1756, Anamo_1302.
(3) 2-Methylmaleate => D-erythro-3-Methylmalate. 2-Methylmaleate + H2O <=> D-erythro-3-Methylmalate (R03898, EC 4.2.1.35). Catalysed by 3-isopropylmalate/(R)-2-methylmalate dehydratase large subunit: Anamo_1757, Anamo_1303, Anamo_1378; 3-isopropylmalate/(R)-2-methylmalate dehydratase small subunit: Anamo_1377, Anamo_1756, Anamo_1302.
(4) D-erythro-3-Methylmalate => 2-Oxobutanoate. 2-Oxobutanoate + CO2 + NADH + H+ <=> D-erythro-3-Methylmalate + NAD+ (R00994, EC 1.1.1.85). Catalysed by 3-isopropylmalate dehydrogenase: Anamo_0151.

## Further reactions
L-Threonine => 2-Oxobutanoate. L-Threonine <=> 2-Oxobutanoate + Ammonia (R00996, EC 4.3.1.19). Catalysed by threonine dehydratase: Anamo_2100.
3-Methyl-2-oxobutanoic acid => L-Valine. L-Valine + H2O + NAD+ <=> 3-Methyl-2-oxobutanoic acid + Ammonia + NADH + H+ (R01434, EC 1.4.1.9). Catalysed by leucine dehydrogenase: Anamo_0104.
(S)-3-Methyl-2-oxopentanoic acid => L-Isoleucine. L-Isoleucine + NAD+ + H2O <=> (S)-3-Methyl-2-oxopentanoic acid + Ammonia + NADH + H+ (R02196, EC 1.4.1.9). Catalysed by leucine dehydrogenase: Anamo_0104.
L-Leucine <=> 4-Methyl-2-oxopentanoate. L-Leucine + H2O + NAD+ <=> 4-Methyl-2-oxopentanoate + Ammonia + NADH + H+ (R01088, EC 1.4.1.9). Catalysed by leucine dehydrogenase: Anamo_0104.
L-Leucine <=> 4-Methyl-2-oxopentanoate. L-Leucine + 2-Oxoglutarate <=> 4-Methyl-2-oxopentanoate + L-Glutamate (R01090, EC 2.6.1.42). Catalysed by branched-chain amino acid aminotransferase: Anamo_1859.

## Modules complete in this genome
Valine/isoleucine biosynthesis, pyruvate => valine / 2-oxobutanoate => isoleucine (M00019)
Isoleucine biosynthesis, threonine => 2-oxobutanoate => isoleucine (M00570)
Leucine biosynthesis, 2-oxoisovalerate => 2-oxoisocaproate (M00432)
